Cell wall organisation > lignin > monolignol biosynthesis > Cyt-P450 hydroxylase electron supply
Oryza brachyantha, MapMan bin assignment (PLAZA 5.0)

Identifier: 21.6.1.10
Parent bin: Cell wall organisation > lignin > monolignol biosynthesis
Child terms with annotated genes: Cell wall organisation > lignin > monolignol biosynthesis > Cyt-P450 hydroxylase electron supply > NADPH:cytochrome P450 reductase (CPR) (3)

Cell wall organisation > lignin > monolignol biosynthesis > Cyt-P450 hydroxylase electron supply > NADPH:cytochrome P450 reductase (CPR) (3):
OB04G34770, OB08G17120, OB09G26030
